FAD biosynthesis in Listeria fleischmannii 1991

Class: Cofactor biosynthesis. Proteins placed by automatic annotation (unreviewed entries).

Sub-pathway: FAD from FMN
Step 1 of 1: FAD synthase (EC 2.7.7.2). Genes: X560_2286 (A0A0J8G744)
  FMN + ATP + H(+) = FAD + diphosphate [RHEA:17237]
Step 1 of 1: FAD synthase (EC 2.7.7.2); riboflavin kinase (EC 2.7.1.26). Genes: X560_0759 (A0A0J8J8I2)
  FMN + ATP + H(+) = FAD + diphosphate [RHEA:17237]
  riboflavin + ATP = FMN + ADP + H(+) [RHEA:14357]
